Ascorbate and aldarate metabolism - Komagataeibacter diospyri MI2
KEGG pathway kdo00053
Organism: Komagataeibacter diospyri MI2
Genes are placed on KEGG's reference pathway by orthology. The organism may not use every step.
Only part of this genome's gene assignments is listed here.
Class: Metabolism > Carbohydrate metabolism

## Reactions
  L-Gulonate <=> L-Gulono-1,4-lactone. L-Gulono-1,4-lactone + H2O <=> L-Gulonate (R02933, EC 3.1.1.17). Catalysed by gluconolactonase: ACE2AA_17410.
